Cdc14b
Organism: Rattus norvegicus (translated from human by orthology)
Modification: dephosphorylation

Substrates and sites (the sources may list a subunit or partner of the modifying enzyme):
1. Mapk6: Ser683 [SIGNOR; PMID 20236090]; Ser687 [SIGNOR; PMID 20236090]; Thr697 [SIGNOR; PMID 20236090]; Ser704 [SIGNOR; PMID 20236090]